Solute transport > primary active transport > P-type ATPase superfamily > P2 family > P2A-type calcium cation-transporting ATPase (ECA)
Petunia axillaris, MapMan bin assignment (PLAZA 5.0)

Identifier: 24.1.2.2.1
Parent bin: Solute transport > primary active transport > P-type ATPase superfamily > P2 family

Genes assigned to this bin (3):
- Peaxi162Scf00411g00817
- Peaxi162Scf00551g00068
- Peaxi162Scf00767g00017
